Organism: Bradyrhizobium nanningense. Proteins placed by automatic annotation (unreviewed entries).

Member: glycerol-3-phosphate dehydrogenase [NAD(P)(+)] (EC 1.1.1.94); glycerol-3-phosphate dehydrogenase (NAD(+)) (EC 1.1.1.8). Genes: gpsA (XH99_27410, A0A4Q0RXF0)
  sn-glycerol 3-phosphate + NAD(+) = dihydroxyacetone phosphate + NADH + H(+) [RHEA:11092]
  sn-glycerol 3-phosphate + NADP(+) = dihydroxyacetone phosphate + NADPH + H(+) [RHEA:11096]

Pathway: glycerophospholipid metabolism (membrane lipid metabolism) in Bradyrhizobium nanningense.
